Glutathione biosynthesis in Pasteurella testudinis DSM 23072

Class: Sulfur metabolism. Proteins placed by automatic annotation (unreviewed entries).

Sub-pathway: glutathione from L-cysteine and L-glutamate
Step 1 of 2: glutamate--cysteine ligase (EC 6.3.2.2). Genes: gshA (SAMN05660772_00542, A0A1W1UGE9)
  L-cysteine + L-glutamate + ATP = gamma-L-glutamyl-L-cysteine + ADP + phosphate + H(+) [RHEA:13285]
Step 2 of 2: glutathione synthase (EC 6.3.2.3). Genes: gshB (SAMN05660772_00636, A0A1W1UR19)
  gamma-L-glutamyl-L-cysteine + glycine + ATP = glutathione + ADP + phosphate + H(+) [RHEA:13557]
